Pathway: One carbon pool by folate - Blautia argi
KEGG pathway blau00670
Organism: Blautia argi (Prokaryotes > Bacteria > Clostridia > Blautia)
Derived from the reference map by orthology, which does not show that the pathway is active here.
Class: Metabolism > Metabolism of cofactors and vitamins

C1-unit interconversion, prokaryotes (module M00140, complete in this genome)
1) Tetrahydrofolate <=> 5,10-Methylenetetrahydrofolate. 5,10-Methylenetetrahydrofolate + Glycine + H2O <=> Tetrahydrofolate + L-Serine (R00945, EC 2.1.2.1). Catalysed by glycine hydroxymethyltransferase: DQQ01_02715.
2) 5,10-Methylenetetrahydrofolate <=> 5,10-Methenyltetrahydrofolate. 5,10-Methylenetetrahydrofolate + NADP+ <=> 5,10-Methenyltetrahydrofolate + NADPH (R01220, EC 1.5.1.5). Catalysed by methylenetetrahydrofolate dehydrogenase (NADP+) / methenyltetrahydrofolate cyclohydrolase: DQQ01_09680.
3) 5,10-Methenyltetrahydrofolate <=> 10-Formyltetrahydrofolate. 5,10-Methenyltetrahydrofolate + H2O <=> 10-Formyltetrahydrofolate + H+ (R01655, EC 3.5.4.9). Catalysed by methylenetetrahydrofolate dehydrogenase (NADP+) / methenyltetrahydrofolate cyclohydrolase: DQQ01_09680; methenyltetrahydrofolate cyclohydrolase: DQQ01_09685, DQQ01_11200.
4) 10-Formyltetrahydrofolate <=> Tetrahydrofolate. Tetrahydrofolate + Formate + ATP <=> ADP + Orthophosphate + 10-Formyltetrahydrofolate (R00943, EC 6.3.4.3). Catalysed by formate--tetrahydrofolate ligase: DQQ01_03840, DQQ01_09690.

Further reactions
- L-Methionine => S-Adenosyl-L-methionine. Orthophosphate + Diphosphate + S-Adenosyl-L-methionine <=> ATP + L-Methionine + H2O (R00177, EC 2.5.1.6). Catalysed by S-adenosylmethionine synthetase: DQQ01_01555.
- 5-Methyltetrahydrofolate <=> Tetrahydrofolate. 5-Methyltetrahydrofolate + L-Homocysteine <=> Tetrahydrofolate + L-Methionine (R00946, EC 2.1.1.13). Catalysed by 5-methyltetrahydrofolate--homocysteine methyltransferase: DQQ01_14030.
- 5,10-Methylenetetrahydrofolate <=> Dihydrofolate. dUMP + 5,10-Methylenetetrahydrofolate <=> Dihydrofolate + dTMP (R02101, EC 2.1.1.45). Catalysed by thymidylate synthase: thyA (DQQ01_12055).
- 5,10-Methylenetetrahydrofolate <=> Tetrahydrofolate. 5,10-Methylenetetrahydrofolate + dUMP + NADPH + H+ <=> Tetrahydrofolate + dTMP + NADP+ (R06613, EC 2.1.1.148). Catalysed by thymidylate synthase (FAD): DQQ01_00695, DQQ01_00810.
- 5,10-Methylenetetrahydrofolate => 5-Methyltetrahydrofolate. 5-Methyltetrahydrofolate + NAD+ <=> 5,10-Methylenetetrahydrofolate + NADH + H+ (R07168, EC 1.5.1.54). Catalysed by methylenetetrahydrofolate reductase (NADH): DQQ01_09745.
- Folinic acid => 5,10-Methenyltetrahydrofolate. ATP + Folinic acid + H+ <=> ADP + Orthophosphate + 5,10-Methenyltetrahydrofolate (R02301, EC 6.3.3.2). Catalysed by glutamate formiminotransferase / 5-formyltetrahydrofolate cyclo-ligase: ftcD (DQQ01_11205); 5-formyltetrahydrofolate cyclo-ligase: DQQ01_09205.
- 5-Formiminotetrahydrofolate <=> Tetrahydrofolate. 5-Formiminotetrahydrofolate + L-Glutamate <=> Tetrahydrofolate + N-Formimino-L-glutamate (R02287, EC 2.1.2.5). Catalysed by glutamate formiminotransferase / 5-formyltetrahydrofolate cyclo-ligase: ftcD.
- 5,10-Methenyltetrahydrofolate => Tetrahydrofolate. 5'-Phosphoribosylglycinamide + 5,10-Methenyltetrahydrofolate + H2O <=> 5'-Phosphoribosyl-N-formylglycinamide + Tetrahydrofolate (R04326, EC 2.1.2.2). Catalysed by phosphoribosylglycinamide formyltransferase 1: DQQ01_11515.
- Folinic acid => Tetrahydrofolate. Folinic acid + L-Glutamate <=> Tetrahydrofolate + N-Formyl-L-glutamate (R03189, EC 2.1.2.5). Catalysed by glutamate formiminotransferase / 5-formyltetrahydrofolate cyclo-ligase: ftcD.
- 10-Formyltetrahydrofolate <=> Tetrahydrofolate. 10-Formyltetrahydrofolate + 5'-Phosphoribosylglycinamide <=> Tetrahydrofolate + 5'-Phosphoribosyl-N-formylglycinamide (R04325, EC 2.1.2.2). Catalysed by phosphoribosylglycinamide formyltransferase 1: DQQ01_11515.
- 10-Formyltetrahydrofolate <=> Tetrahydrofolate. 10-Formyltetrahydrofolate + 1-(5'-Phosphoribosyl)-5-amino-4-imidazolecarboxamide <=> Tetrahydrofolate + 1-(5'-Phosphoribosyl)-5-formamido-4-imidazolecarboxamide (R04560, EC 2.1.2.3). Catalysed by phosphoribosylaminoimidazolecarboxamide formyltransferase / IMP cyclohydrolase: DQQ01_04595.

Modules complete in this genome
- C1-unit interconversion, prokaryotes (M00140)
